Amino sugar and nucleotide sugar metabolism - Roseburia faecis
KEGG pathway rfc00520
Organism: Roseburia faecis (Prokaryotes > Bacteria > Clostridia > Roseburia)
Genes are placed on KEGG's reference pathway by orthology. The organism may not use every step.
Class: Metabolism > Glycan biosynthesis and metabolism

[UDP-Gal biosynthesis, Gal => UDP-Gal (module M00554, complete in this genome)]
Step 1: alpha-D-Galactose => alpha-D-Galactose 1-phosphate. ATP + alpha-D-Galactose <=> ADP + alpha-D-Galactose 1-phosphate (R01092, EC 2.7.1.6). Catalysed by galactokinase: ACIRUI_00705.
Step 2: alpha-D-Galactose 1-phosphate <=> UDP-alpha-D-galactose. UDP-glucose + alpha-D-Galactose 1-phosphate <=> D-Glucose 1-phosphate + UDP-alpha-D-galactose (R00955, EC 2.7.7.12). Catalysed by UDPglucose--hexose-1-phosphate uridylyltransferase: galT (ACIRUI_00710).

[UDP-Galf biosynthesis, UDP-Glc => UDP-Galf (module M01004, complete in this genome)]
Step 1: UDP-glucose <=> UDP-alpha-D-galactose (R00291, EC 5.1.3.2). Catalysed by UDP-glucose 4-epimerase: galE (ACIRUI_02730).
Step 2: UDP-alpha-D-galactose <=> UDP-alpha-D-galactofuranose (R00505, EC 5.4.99.9). Catalysed by UDP-galactopyranose mutase: glf (ACIRUI_05920), glf (ACIRUI_14245), glf (ACIRUI_14455).

[UDP-MurNAc biosynthesis, Fru-6P => UDP-MurNAc (module M00995, partly present)]
Step 1: D-Fructose 6-phosphate => D-Glucosamine 6-phosphate. L-Glutamine + D-Fructose 6-phosphate <=> L-Glutamate + D-Glucosamine 6-phosphate (R00768, EC 2.6.1.16). Catalysed by glutamine---fructose-6-phosphate transaminase (isomerizing): glmS (ACIRUI_07720).
Step 2: D-Glucosamine 6-phosphate <=> alpha-D-Glucosamine 1-phosphate. alpha-D-Glucosamine 1-phosphate <=> D-Glucosamine 6-phosphate (R02060, EC 5.4.2.10). Catalysed by phosphoglucosamine mutase: glmM (ACIRUI_07050).
Step 3: alpha-D-Glucosamine 1-phosphate => N-Acetyl-alpha-D-glucosamine 1-phosphate. Acetyl-CoA + alpha-D-Glucosamine 1-phosphate <=> CoA + N-Acetyl-alpha-D-glucosamine 1-phosphate (R05332, EC 2.3.1.157). Catalysed by glucosamine-1-phosphate N-acetyltransferase: ACIRUI_03750.
Step 4: N-Acetyl-alpha-D-glucosamine 1-phosphate => UDP-N-acetyl-alpha-D-glucosamine. Reaction R00416. No gene is listed for this step.
Step 5: UDP-N-acetyl-alpha-D-glucosamine => UDP-N-acetyl-3-(1-carboxyvinyl)-D-glucosamine. Phosphoenolpyruvate + UDP-N-acetyl-alpha-D-glucosamine <=> UDP-N-acetyl-3-(1-carboxyvinyl)-D-glucosamine + Orthophosphate (R00660, EC 2.5.1.7). Catalysed by UDP-N-acetylglucosamine 1-carboxyvinyltransferase: ACIRUI_14875.
Step 6: UDP-N-acetyl-3-(1-carboxyvinyl)-D-glucosamine => UDP-N-acetylmuramate. UDP-N-acetylmuramate + NAD+ <=> UDP-N-acetyl-3-(1-carboxyvinyl)-D-glucosamine + NADH + H+ (R03191, EC 1.3.1.98). Catalysed by UDP-N-acetylmuramate dehydrogenase: murB (ACIRUI_07220). Alternatively: UDP-N-acetylmuramate + NADP+ <=> UDP-N-acetyl-3-(1-carboxyvinyl)-D-glucosamine + NADPH + H+ (R03192, EC 1.3.1.98). Catalysed by UDP-N-acetylmuramate dehydrogenase: murB.

[UDP-Glc biosynthesis, Glc => UDP-Glc (module M00549, partly present)]
Step 1: alpha-D-Glucose => alpha-D-Glucose 6-phosphate. ATP + alpha-D-Glucose <=> ADP + alpha-D-Glucose 6-phosphate (R01786, EC 2.7.1.2). Catalysed by glucokinase: ACIRUI_09435, ACIRUI_13925.
Step 2: alpha-D-Glucose 6-phosphate <=> D-Glucose 1-phosphate. D-Glucose 1-phosphate <=> alpha-D-Glucose 6-phosphate (R00959, EC 5.4.2.2). Catalysed by phosphoglucomutase: ACIRUI_06960, ACIRUI_15085.
Step 3: D-Glucose 1-phosphate <=> UDP-glucose. Reaction R00289. No gene is listed for this step.

[Further reactions]
  D-Glucosamine 6-phosphate => D-Fructose 6-phosphate. D-Glucosamine 6-phosphate + H2O <=> D-Fructose 6-phosphate + Ammonia (R00765, EC 3.5.99.6). Catalysed by glucosamine-6-phosphate deaminase: nagB (ACIRUI_09915), nagB (ACIRUI_11585).
  N-Acetyl-D-glucosamine 6-phosphate => D-Glucosamine 6-phosphate. N-Acetyl-D-glucosamine 6-phosphate + H2O <=> D-Glucosamine 6-phosphate + Acetate (R02059, EC 3.5.1.25). Catalysed by N-acetylglucosamine-6-phosphate deacetylase: nagA (ACIRUI_11580).
  Chitobiose => N-Acetyl-D-glucosamine + N-Acetyl-alpha-D-glucosamine 1-phosphate. Chitobiose + Orthophosphate <=> N-Acetyl-D-glucosamine + N-Acetyl-alpha-D-glucosamine 1-phosphate (R09942, EC 2.4.1.280). Catalysed by N,N'-diacetylchitobiose phosphorylase: ACIRUI_16315.
  alpha-D-Glucose 6-phosphate <=> beta-D-Fructose 6-phosphate (R02740, EC 5.3.1.9). Catalysed by glucose-6-phosphate isomerase: ACIRUI_09840.
  alpha-D-Glucose 6-phosphate <=> D-Fructose 6-phosphate (R13199, EC 5.3.1.9). Catalysed by glucose-6-phosphate isomerase: ACIRUI_09840.
  D-Glucose 1-phosphate <=> ADP-glucose. ATP + D-Glucose 1-phosphate <=> Diphosphate + ADP-glucose (R00948, EC 2.7.7.27). Catalysed by glucose-1-phosphate adenylyltransferase: glgD (ACIRUI_03985), ACIRUI_03990, ACIRUI_14840, glgD (ACIRUI_14845).
  D-Glucose 1-phosphate <=> CDP-glucose. CTP + D-Glucose 1-phosphate <=> Diphosphate + CDP-glucose (R00956, EC 2.7.7.33). Catalysed by glucose-1-phosphate cytidylyltransferase: ACIRUI_13615, rfbF (ACIRUI_13625).
  D-Glucose 1-phosphate => dTDP-glucose. dTTP + D-Glucose 1-phosphate <=> Diphosphate + dTDP-glucose (R02328, EC 2.7.7.24). Catalysed by glucose-1-phosphate thymidylyltransferase: rfbA (ACIRUI_13315).
  1,4-beta-D-Xylan => D-Xylose. D-Xylose + 1,4-beta-D-Xylan <=> 1,4-beta-D-Xylan + H2O (R01433, EC 3.2.1.37). Catalysed by xylan 1,4-beta-xylosidase: ACIRUI_06375, ACIRUI_10985, ACIRUI_11025.
  UDP-L-arabinose <=> UDP-L-arabinofuranose (R09009, EC 5.4.99.9). Catalysed by UDP-galactopyranose mutase: glf.
  Arabinan => L-Arabinose. Arabinan + H2O <=> Arabinan + L-Arabinose (R01762, EC 3.2.1.55). Catalysed by alpha-L-arabinofuranosidase: ACIRUI_11075, ACIRUI_12055, ACIRUI_12785.
  D-Fructose => D-Fructose 6-phosphate. ATP + D-Fructose <=> ADP + D-Fructose 6-phosphate (R00760, EC 2.7.1.4). Catalysed by fructokinase: ACIRUI_06735, ACIRUI_11985.

[Modules complete in this genome]
  UDP-Gal biosynthesis, Gal => UDP-Gal (M00554)
  UDP-Galf biosynthesis, UDP-Glc => UDP-Galf (M01004)
